Photosynthesis > photophosphorylation > chlororespiration > NADH dehydrogenase-like (NDH) complex
Aquilegia oxysepala, MapMan bin assignment (PLAZA 5.0)

Identifier: 1.1.8.1
Parent bin: Photosynthesis > photophosphorylation > chlororespiration
Child terms with annotated genes: Photosynthesis > photophosphorylation > chlororespiration > NADH dehydrogenase-like (NDH) complex > subcomplex A (5); Photosynthesis > photophosphorylation > chlororespiration > NADH dehydrogenase-like (NDH) complex > subcomplex B (5); Photosynthesis > photophosphorylation > chlororespiration > NADH dehydrogenase-like (NDH) complex > lumen subcomplex L (6); Photosynthesis > photophosphorylation > chlororespiration > NADH dehydrogenase-like (NDH) complex > electron donor-binding subcomplex E (4); Photosynthesis > photophosphorylation > chlororespiration > NADH dehydrogenase-like (NDH) complex > assembly and maintenance (16)

Photosynthesis > photophosphorylation > chlororespiration > NADH dehydrogenase-like (NDH) complex > subcomplex A (5):
Aqoxy6G00304, Aqoxy5G01440, Aqoxy5G02234, Aqoxy3G00052, Aqoxy4G02725

Photosynthesis > photophosphorylation > chlororespiration > NADH dehydrogenase-like (NDH) complex > subcomplex B (5):
Aqoxy7G01502, Aqoxy3G00483, Aqoxy7G01916, Aqoxy2G00585, Aqoxy5G00362

Photosynthesis > photophosphorylation > chlororespiration > NADH dehydrogenase-like (NDH) complex > lumen subcomplex L (6):
Aqoxy2G02409, Aqoxy3G00485, Aqoxy3G01637, Aqoxy4G02127, Aqoxy4G03026, Aqoxy6G00548

Photosynthesis > photophosphorylation > chlororespiration > NADH dehydrogenase-like (NDH) complex > electron donor-binding subcomplex E (4):
Aqoxy4G02329, Aqoxy7G01075, Aqoxy6G00136, Aqoxy2G01516

Photosynthesis > photophosphorylation > chlororespiration > NADH dehydrogenase-like (NDH) complex > assembly and maintenance (16):
Aqoxy2G00586, Aqoxy7G03904, Aqoxy1G01430, Aqoxy51s004, Aqoxy3G00586_Aqoxy3G00587, Aqoxy3G00508, Aqoxy7G02462, Aqoxy4G02072, Aqoxy3G00048, Aqoxy3G04229, Aqoxy7G00442, Aqoxy2G01794, Aqoxy1G01457, Aqoxy1G03898, Aqoxy2G00618, Aqoxy1G01179
